A KEGG organism pathway
Organism: Yoonia algicola (Prokaryotes > Bacteria > Alphaproteobacteria > Yoonia)
Derived from the reference map by orthology, which does not show that the pathway is active here.
Only part of this genome's gene assignments is listed here.

[Reactions]
  Links (R)-2,3-Dihydroxypropane-1-sulfonate and (2R)-3-Sulfolactate. (R)-2,3-Dihydroxypropane-1-sulfonate + 2 NAD+ + H2O <=> (2R)-3-Sulfolactate + 2 NADH + 2 H+ (R09545, EC 1.1.1.308). Catalysed by sulfopropanediol 3-dehydrogenase: hisD (AABB28_11515).
  (2R)-3-Sulfolactate <=> 3-Sulfopyruvate. (2R)-3-Sulfolactate + NAD+ <=> 3-Sulfopyruvate + NADH + H+ (R07136, EC 1.1.1.37). Catalysed by malate dehydrogenase: mdh (AABB28_11405).

Name of this pathway: Sulfoquinovose metabolism - Yoonia algicola
KEGG pathway yag00566
